EMBL GEMs Devosia lucknowensis L15: Reactions with no subsystem
Organism: Devosia lucknowensis L15
19 reactions and 13 genes.

1. Alcohol dehydrogenase (propanol), EC 1.1.1.202
   Nicotinamide adenine dinucleotide + 1-Propanol <-> H+ + Nicotinamide adenine dinucleotide - reduced + Propanal  (cytosol)
   Genes: WP_086469972.1 or WP_086471061.1

2. 3 hydroxyacyl CoA dehydratase  3 hydroxydodecanoyl CoA
   (S)-3-Hydroxydodecanoyl-CoA <-> H2O + Trans Dodec 2 enoyl CoA  (cytosol)
   Genes: WP_086471019.1 or WP_086471341.1

3. Glutaredoxin reductase, EC 1.8.4.2
   Glutaredoxin (oxidized) + 2 Reduced glutathione -> Glutaredoxin (reduced) + Oxidized glutathione  (cytosol)
   Genes: WP_086469773.1 or WP_086471920.1

4. SCYSSL
   2 Reduced glutathione + S-Sulfo-L-cysteine <-> L-Cysteine + Oxidized glutathione + H+ + Sulfite  (cytosol)

5. Biomass reaction
   0.000215957 10-Formyltetrahydrofolate + 0.497466 L-Alanine + 0.000215957 S-Adenosyl-L-methionine + 0.286451 L-Arginine + 0.233442 L-Asparagine + 0.233442 L-Aspartate + 52.4155 ATP + 0.00504062 Calcium + 0.00504062 Chloride + 0.000557809 Coenzyme A + 9.68419e-05 Co2+ + 0.129292 CTP + 0.000686609 Cu2+ + 0.0886878 L-Cysteine + 0.0253397 DATP + 0.0261638 DCTP + 0.0261638 DGTP + 0.0253397 DTTP + 0.000215957 Flavin adenine dinucleotide oxidized + 0.00650293 Fe2+ + 0.00756142 Fe3+ + 0.254849 L-Glutamine + 0.254849 L-Glutamate + 0.59329 Glycine + 0.208303 GTP + 47.0666 H2O + 0.0917461 L-Histidine + 0.281354 L-Isoleucine + 0.189029 Potassium + 0.436303 L-Leucine + 0.332324 L-Lysine + 0.148832 L-Methionine + 0.00840103 Magnesium + 0.000215957 5,10-Methylenetetrahydrofolate + 0.000669178 Mn2+ + 9.68419e-05 Menaquinol 8 + 0.00177318 Nicotinamide adenine dinucleotide + 0.000432883 Nicotinamide adenine dinucleotide phosphate + 0.179414 L-Phenylalanine + 0.214074 L-Proline + 0.000215957 Pyridoxal 5'-phosphate + 0.000215957 Riboflavin + 0.208977 L-Serine + 0.004201 Sulfate + 0.000215957 5,6,7,8-Tetrahydrofolate + 0.000215957 Thiamine diphosphate + 0.245675 L-Threonine + 0.0550478 L-Tryptophan + 0.133541 L-Tyrosine + 0.0968419 Undecaprenyl-diphospho-N-acetylmuramoyl-(N-acetylglucosamine)-L-ala-D-glu-meso-2,6-diaminopimeloyl-D-ala-D-ala + 0.139553 UTP + 0.409798 L-Valine + 0.000330231 Zinc -> 52.2462 ADP + 52.2462 H+ + 52.242 Phosphate + 0.749462 Diphosphate  (cytosol)

6. Glutathione peroxidase
   Oxidized glutathione + 2 H2O <-> 2 Reduced glutathione + Hydrogen peroxide  (extracellular space)
   Genes: WP_086471313.1

7. IMP cyclohydrolase, EC 3.5.4.10
   5-Formamido-1-(5-phospho-D-ribosyl)imidazole-4-carboxamide -> H2O + IMP  (cytosol)
   Genes: WP_086471632.1

8. Acetohydroxy acid isomeroreductase, EC 1.1.1.86
   (S)-2-Acetolactate + H+ + Nicotinamide adenine dinucleotide phosphate - reduced -> (R)-2,3-Dihydroxy-3-methylbutanoate + Nicotinamide adenine dinucleotide phosphate  (cytosol)
   Genes: WP_086469866.1

9. 3-ketoacyl-CoA thiolase, EC 2.3.1.9
   3-Oxohexanoyl-CoA + Coenzyme A -> Acetyl-CoA + Butanoyl-CoA  (cytosol)
   Genes: WP_086470638.1

10. 3-ketoacyl-CoA thiolase, EC 2.3.1.9
   3-Oxooctanoyl-CoA + Coenzyme A -> Acetyl-CoA + Hexanoyl-CoA (n-C6:0CoA)  (cytosol)
   Genes: WP_086470638.1

11. 3-ketoacyl-CoA thiolase, EC 2.3.1.9
   3-Oxodecanoyl-CoA + Coenzyme A -> Acetyl-CoA + Octanoyl-CoA (n-C8:0CoA)  (cytosol)
   Genes: WP_086470638.1

12. 3-ketoacyl-CoA thiolase, EC 2.3.1.9
   3-Oxododecanoyl-CoA + Coenzyme A -> Acetyl-CoA + Decanoyl-CoA (n-C10:0CoA)  (cytosol)
   Genes: WP_086470638.1

13. 3-ketoacyl-CoA thiolase, EC 2.3.1.9
   3-Oxotetradecanoyl-CoA + Coenzyme A -> Acetyl-CoA + Dodecanoyl-CoA (n-C12:0CoA)  (cytosol)
   Genes: WP_086470638.1

14. 3-ketoacyl-CoA thiolase, EC 2.3.1.9
   3-Oxohexadecanoyl-CoA + Coenzyme A -> Acetyl-CoA + Tetradecanoyl-CoA (n-C14:0CoA)  (cytosol)
   Genes: WP_086470638.1

15. KDOCT, EC 2.7.7.38
   CTP + 3-Deoxy-D-manno-2-octulosonate -> CMP-3-deoxy-D-manno-octulosonate + Diphosphate  (cytosol)

16. Phosphoglycerate kinase
   3-Phospho-D-glyceroyl phosphate + ADP <-> 3-Phospho-D-glycerate + ATP  (cytosol)
   Genes: WP_086470473.1

17. Xylose isomerase, EC 5.3.1.5
   D-Fructose -> D-Glucose  (cytosol)
   Genes: WP_086471517.1

18. Cystathionine b lyase
   H2O + L Cystathionine -> L-Homocysteine + Ammonium + Pyruvate  (cytosol)
   Genes: WP_086470612.1

19. Cystathionine b synthase
   L-Homocysteine + L-Serine -> H2O + L Cystathionine  (cytosol)

Genes: WP_086469972.1, WP_086471061.1, WP_086470612.1, WP_086471019.1, WP_086471341.1, WP_086469773.1, WP_086471920.1, WP_086471313.1, WP_086471632.1, WP_086469866.1, WP_086470638.1, WP_086470473.1, WP_086471517.1